Tyrosine metabolism in Gracilibacillus ureilyticus CGMCC 1 7727
Subsystem of EMBL GEMs Gracilibacillus ureilyticus CGMCC 1 7727, a genome-scale metabolic model of Gracilibacillus ureilyticus CGMCC 1 7727. It holds 3 reactions and 1 gene.
The model file names no subsystems; reactions are grouped by the subsystem or pathway that their identifiers have in BiGG, VMH, KEGG or MetaCyc, so a group may be only a fragment of its pathway.

reaction | equation | compartment | EC | gene rule | PMID
5CM2HMUDI: 5 carboxymethyl 2 hydroxymuconate delta isomerase | 5-Carboxymethyl-2-hydroxymuconate -> 5-Carboxy-2-oxohept-3-enedioate | cytosol | 5.3.3.10 | - | -
HHDDI: 2-hydroxyhepta-2,4-diene-1,7-dioate isomerase | 2-Hydroxyhepta-2-4-dienedioate <-> 2-Oxohept-3-ene-1,7-dioate | cytosol | - | WP_089739292.1 | -
OHEDH: 2-oxo-hept-3-ene-1,7-dioate hydratase | H2O + 2-Oxohept-3-ene-1,7-dioate -> 2,4-Dihydroxyhept-2-enedioate | cytosol | 4.2.1.- | - | -